Capsule polysaccharide biosynthesis in Weissella muntiaci

Class: Capsule biogenesis. Proteins placed by automatic annotation (unreviewed entries).

Member: non-specific protein-tyrosine kinase (EC 2.7.10.2). Genes: ESZ50_01810 (A0A6C2C9K9)
  L-tyrosyl-[protein] + ATP = O-phospho-L-tyrosyl-[protein] + ADP + H(+) [RHEA:10596]
